Organism: Hafnia alvei ATCC 51873
Category: Metabolite Pathway / Metabolic
Propagated by homology from SMP0000903

Summary
The degradation of galactose, also known as Leloir pathway, requires 3 main enzymes once Beta-D-galactose has been converted to galactose through an Aldose-1-epimerase. These are: galactokinase , galactose-1-phosphate uridylyltransferase and UDP-glucose 4-epimerase. Beta-D-galactose can be uptaken from the environment through a galactose proton symporter. It can also be produced by lactose degradation involving a lactose permease to uptake lactose from the environment and a beta-galactosidase to turn lactose into Beta-D-galactose. Galactose is degraded through the following process: Beta-D-galactose is introduced into the cytoplasm through a galactose proton symporter, or it can be synthesized from an alpha lactose that is introduced into the cytoplasm through a lactose permease. Alpha lactose interacts with water through a beta-galactosidase resulting in a beta-D-glucose and beta-D-galactose. Beta-D-galactose is isomerized into D-galactose. D-Galactose undergoes phosphorylation through a galactokinase, hence producing galactose 1 phosphate. On the other side of the pathway, a gluose-1-phosphate (product of the interaction of alpha-D-glucose 6-phosphate with a phosphoglucomutase resulting in a alpha-D-glucose-1-phosphate, an isomer of Glucose 1-phosphate, or an isomer of Beta-D-glucose 1-phosphate) interacts with UTP and a hydrogen ion in order to produce a uridine diphosphate glucose. This is followed by the interaction of galactose-1-phosphate with an established amount of uridine diphosphate glucose through a galactose-1-phosphate uridylyltransferase, which in turn output a glucose-1-phosphate and a uridine diphosphate galactose. The glucose -1-phosphate is transformed into a uridine diphosphate glucose through UTP--glucose-1-phosphate uridylyltransferase. The product, uridine diphosphate glucose, can undergo a reversible reaction in which it can be turned into uridine diphosphategalactose through an UDP-glucose 4-epimerase, and so the cycle can keep going as long as more lactose or galactose is imported into the cell.

Proteins
Homoserine kinase; Aldose 1-epimerase; Multiphosphoryl transfer protein; Phosphoglucomutase; UTP--glucose-1-phosphate uridylyltransferase; dTDP-glucose 4,6-dehydratase; Phosphocarrier protein HPr; Glucose-specific phosphotransferase enzyme IIA component

Genes in the diagram
HMPREF0454_02910, HMPREF0454_01977, thrB, HMPREF0454_04377, HMPREF0454_00323, HMPREF0454_01935, HMPREF0454_04493, HMPREF0454_02676, HMPREF0454_00579, HMPREF0454_00204, HMPREF0454_04299, HMPREF0454_04481, HMPREF0454_04301

Compounds and other labels in the diagram
Adenosine diphosphate; Adenosine triphosphate; D-Galactose; Galactose 1-phosphate; Gluconeogenesis; Glucose 1-phosphate; Glucose 6-phosphate; Hydrogen Ion; L-Malic acid; Protein; Pyrophosphate; Uridine diphosphategalactose; Uridine diphosphate glucose; Uridine triphosphate; Water; α-D-Glucose; α-D-glucose-1-phosphate; α-Lactose; β-D-Galactose; β-D-Glucose; β-D-glucose 1-phosphate; β-D-Glucose 6-phosphate

Reactions among these elements
1. β-D-glucose 1-phosphate + Uridine triphosphate + Hydrogen Ion => Uridine diphosphate glucose + Pyrophosphate; catalysed by UTP--glucose-1-phosphate uridylyltransferase
2. α-D-Glucose <=> β-D-Glucose; catalysed by Aldose 1-epimerase
3. β-D-glucose 1-phosphate => α-D-glucose-1-phosphate
4. α-D-glucose-1-phosphate + Uridine triphosphate + Hydrogen Ion => Pyrophosphate + Uridine diphosphate glucose; catalysed by UTP--glucose-1-phosphate uridylyltransferase
5. α-D-glucose-1-phosphate <=> Glucose 1-phosphate
6. Glucose 1-phosphate => Glucose 6-phosphate; catalysed by phosphoglucomutase
7. Glucose 6-phosphate <=> α-D-glucose-1-phosphate; catalysed by phosphoglucomutase
8. Glucose 1-phosphate + Uridine triphosphate => Uridine diphosphate glucose + Pyrophosphate; catalysed by UTP--glucose-1-phosphate uridylyltransferase
9. β-D-glucose 1-phosphate <=> Glucose 1-phosphate
10. β-D-Glucose 6-phosphate => Glucose 6-phosphate; catalysed by Aldose 1-epimerase
11. β-D-Glucose 6-phosphate <=> Glucose 1-phosphate; catalysed by phosphoglucomutase

Pathway: Galactose Degradation/Leloir Pathway (SMP0439407)